Coenzyme metabolism > chlorophyll metabolism > chlorophyll biosynthesis > de novo phytyl-diphosphate biosynthesis > geranylgeranyl reductase (CHLP)
Digitaria exilis, MapMan bin assignment (PLAZA 5.0)

Identifier: 7.13.1.8.1
Parent bin: Coenzyme metabolism > chlorophyll metabolism > chlorophyll biosynthesis > de novo phytyl-diphosphate biosynthesis

Genes assigned to this bin (4):
Dexi1B01G0026140 Dexi1A01G0029320 Dexi5A01G0012020 Dexi5B01G0012350
